A KEGG organism pathway
Organism: Azotobacter vinelandii DJ (Prokaryotes > Bacteria > other Gammaproteobacteria > Azotobacter)
Genes are placed on KEGG's reference pathway by orthology. The organism may not use every step.

[Interactions and regulation (reference wiring, genes placed by orthology)]
  Key: -> activation, -| inhibition, => induced expression, =| repressed expression, --- binding, -+- dissociation, ..> indirect effect, -/- lost interaction, ... state change.
  fruB -> fruA (phosphorylation)
  fruK is linked to beta-D-Fructose 1,6-bisphosphate (relation type not given)
  ptsP -> ptsO (phosphorylation)
  ptsO -> ptsN (phosphorylation)
  Nitrogen is linked to ptsN (relation type not given)

[Genes]
  fruB (Avin_12190): fructose-specific multiphosphoryl transfer protein [K23993; EC 2.7.3.9, 2.7.1.202]
  fruA (Avin_12210): Fructose phosphotransferase system IIBC component [K02770; EC 2.7.1.202]
  fruK (Avin_12200): 1-phosphofructokinase [K00882; EC 2.7.1.56]
  ptsP (Avin_48230): Phosphoenolpyruvate-protein phosphotransferase [K08484; EC 2.7.3.9]
  ptsO (Avin_12750): Phosphocarrier NPr protein [K08485]
  ptsN (Avin_12770): PTS IIA-like nitrogen-regulatory protein [K02806; EC 2.7.1.-]

The pathway described above: Phosphotransferase system (PTS) - Azotobacter vinelandii DJ
KEGG pathway avn02060
Class: Environmental Information Processing > Membrane transport
